Organism: Coffea canephora

Inferred computationally, by protein orthology, from the curated rice pathway; names of forms and residue numbers follow that pathway's proteins.

Steps, following the curated links (steps without a link are placed after those that make their inputs):

Reaction 1: 4,4-dimethyl-5alpha-cholesta-8,24-dien-3-beta-ol+NAD(P)H+O2->4alpha-hydroxymethyl-4beta-methyl-5alpha-cholesta-8,24-dien-3beta-ol+NAD(P)++H2O
Inputs: 4,4-dimethyl-5alpha-cholesta-8,24-dien-3-beta-ol + NAD(P)H + O2
Outputs: 4alpha-hydroxymethyl-4beta-methyl-5alpha-cholesta-8,24-dien-3beta-ol + NAD(P)+ + H2O
Location: cytosol
Where:
  NAD(P)H = any of NADH, NADPH
  NAD(P)+ = any of NAD+, NADP+
Followed by: step 2

Reaction 2: 4alpha-hydroxymethyl-4beta-methyl-5alpha-cholesta-8,24-dien-3beta-ol+NAD(P)H+O2->4alpha-formyl-4beta-methyl-5alpha-cholesta-8,24-dien-3beta-ol+NAD(P)++H2O
Inputs: 4alpha-hydroxymethyl-4beta-methyl-5alpha-cholesta-8,24-dien-3beta-ol + O2 + NAD(P)H
Outputs: 4alpha-formyl-4beta-methyl-5alpha-cholesta-8,24-dien-3beta-ol + NAD(P)+ + 2 H2O
Location: cytosol
Followed by: step 3

Reaction 3: 4alpha-formyl-4beta-methyl-5alpha-cholesta-8,24-dien-3beta-ol+NAD(P)H+O2->4alpha-carboxy-4beta-methyl-5alpha-cholesta-8,24-dien-3beta-ol+NAD(P)++H2O
Inputs: 4alpha-formyl-4beta-methyl-5alpha-cholesta-8,24-dien-3beta-ol + NAD(P)H + O2
Outputs: 4alpha-carboxy-4beta-methyl-5alpha-cholesta-8,24-dien-3beta-ol + NAD(P)+ + H2O
Location: cytosol
Enzyme or catalyst: GSCOC_T00028307001, C-4 methylsterol oxidase activity (EC 1.14.18.9)

Reaction 4: 4-alpha-methyl zymosterol+NAD(P)H+O2->4alpha-hydroxymethyl-5alpha-cholesta-8,24-dien-3beta-ol+NAD(P)++H2O
Inputs: 4-alpha-methyl zymosterol + NAD(P)H + O2
Outputs: 4alpha-hydroxymethyl-5alpha-cholesta-8,24-dien-3beta-ol + NAD(P)+ + H2O
Location: cytosol
Followed by: step 5

Reaction 5: 4alpha-hydroxymethyl-5alpha-cholesta-8,24-dien-3beta-ol+NAD(P)H+O2->4alpha-formyl-5alpha-cholesta-8,24-dien-3beta-ol+NAD(P)++H2O
Inputs: 4alpha-hydroxymethyl-5alpha-cholesta-8,24-dien-3beta-ol + NAD(P)H + O2
Outputs: 4alpha-formyl-5alpha-cholesta-8,24-dien-3beta-ol + NAD(P)+ + 2 H2O
Location: cytosol
Followed by: step 6

Reaction 6: 4alpha-formyl-5alpha-cholesta-8,24-dien-3beta-ol+NAD(P)H+O2->4alpha-carboxy-5alpha-cholesta-8,24-dien-3beta-ol+NAD(P)++H2O
Inputs: 4alpha-formyl-5alpha-cholesta-8,24-dien-3beta-ol + NAD(P)H + O2
Outputs: 4alpha-carboxy-5alpha-cholesta-8,24-dien-3beta-ol + NAD(P)+ + H2O
Location: cytosol

Reaction 7: Farnesyl-diphosphate farnesyltransferase
Inputs: FAPP
Outputs: PPi + PSQPP
Location: cytosol
Enzyme or catalyst: GSCOC_T00013343001, obsolete farnesyl-diphosphate farnesyltransferase activity (EC 2.5.1.21)
Where:
  FAPP = 2-trans,6-trans-farnesyl diphosphate(3-)
  PSQPP = presqualene diphosphate
Followed by: step 8

Reaction 8: presqualene diphosphate+NAD(P)H->squalene+NAD(P)++diphosphate
Inputs: PSQPP + NAD(P)H
Outputs: SQNE + NAD(P)+ + PPi
Location: cytosol
Enzyme or catalyst: GSCOC_T00013343001, obsolete farnesyl-diphosphate farnesyltransferase activity (EC 2.5.1.21)
Where:
  SQNE = squalene

Reaction 9: zymosterol->5alpha-cholesta-7,24-dien-3beta-ol
Inputs: ZSOL
Outputs: 5alpha-cholesta-7,24-dien-3beta-ol
Location: cytosol
Enzyme or catalyst: GSCOC_T00016499001, cholestenol delta-isomerase activity (EC 5.3.3.5)
Where:
  ZSOL = zymosterol

Genes (3): GSCOC_T00013343001, GSCOC_T00016499001, GSCOC_T00028307001

These steps make up the pathway: Cholesterol biosynthesis I
Plant Reactome R-CCN-1119559; GO: obsolete cholesterol biosynthetic process via lathosterol (GO:0033490)

Part of: Fatty acid and lipid metabolism